Pathway: Streptomycin biosynthesis - Nocardioides rotundus
KEGG pathway nro00521
Organism: Nocardioides rotundus (Prokaryotes > Bacteria > Actinomycetota > Nocardioides)
Genes are placed on KEGG's reference pathway by orthology. The organism may not use every step.
Only part of this genome's gene assignments is listed here.
Class: Metabolism > Biosynthesis of other secondary metabolites

Streptomycin is an aminocyclitol-aminoglycoside antibiotic produced by Streptomyces griseus. Streptomycin consists of aminocyclitol (streptidine), 6-deoxyhexose (streptose), and N-methyl-L-glucosamine moieties, which are formed by independent biosynthetic pathways. All of the moieties are derived from D-glucose. The streptidine moiety is synthesized via myo-inositol, which is then oxidized at C-1 and transaminated to give scyllo-inosamine. After phosphorylation, the compound is transamidinated by arginine. The same procedure is repeated at the C-3 position. The streptose moiety is made from D-glucose via a dTDP-glucose pathway. The exact biosynthetic route for the N-methyl-L-glucosamine moiety is unknown, though the biosynthetic gene cluster have been proposed.

dTDP-L-Rha biosynthesis, Glc-1P => dTDP-L-Rha (module M00793, complete in this genome):
1. D-Glucose 1-phosphate => dTDP-glucose. dTTP + D-Glucose 1-phosphate <=> Diphosphate + dTDP-glucose (R02328, EC 2.7.7.24). Catalysed by glucose-1-phosphate thymidylyltransferase: rfbA (K8W59_03300).
2. dTDP-glucose => dTDP-4-oxo-6-deoxy-D-glucose. dTDP-glucose <=> dTDP-4-oxo-6-deoxy-D-glucose + H2O (R06513, EC 4.2.1.46). Catalysed by dTDP-glucose 4,6-dehydratase: rfbB (K8W59_15445).
3. dTDP-4-oxo-6-deoxy-D-glucose <=> dTDP-4-dehydro-beta-L-rhamnose (R06514, EC 5.1.3.13). Catalysed by dTDP-4-dehydrorhamnose 3,5-epimerase: rfbC (K8W59_02930); dTDP-4-dehydrorhamnose 3,5-epimerase/reductase: K8W59_03305.
4. dTDP-4-dehydro-beta-L-rhamnose => dTDP-L-rhamnose. dTDP-L-rhamnose + NADP+ <=> dTDP-4-dehydro-beta-L-rhamnose + NADPH + H+ (R02777, EC 1.1.1.133). Catalysed by dTDP-4-dehydrorhamnose 3,5-epimerase/reductase: K8W59_03305.

Further reactions:
  D-Glucose 1-phosphate <=> D-Glucose 6-phosphate (R08639, EC 5.4.2.2). Catalysed by phosphoglucomutase: pgm (K8W59_01335).
  D-Glucose 6-phosphate <=> 1D-myo-Inositol 3-phosphate (R07324, EC 5.5.1.4). Catalysed by myo-inositol-1-phosphate synthase: K8W59_20020.
  1D-myo-Inositol 3-phosphate => myo-Inositol. 1D-myo-Inositol 3-phosphate + H2O <=> myo-Inositol + Orthophosphate (R01187, EC 3.1.3.25). Catalysed by myo-inositol-1(or 4)-monophosphatase: K8W59_10280.
  myo-Inositol => 2,4,6/3,5-Pentahydroxycyclohexanone. myo-Inositol + NAD+ <=> 2,4,6/3,5-Pentahydroxycyclohexanone + NADH + H+ (R01183, EC 1.1.1.18). Catalysed by myo-inositol 2-dehydrogenase / D-chiro-inositol 1-dehydrogenase: K8W59_14355, K8W59_14400.
  D-Glucose => D-Glucose 6-phosphate. ATP + D-Glucose <=> ADP + D-Glucose 6-phosphate (R00299, EC 2.7.1.2). Catalysed by glucokinase: K8W59_05570, K8W59_05575, K8W59_11580.

Modules complete in this genome:
  dTDP-L-Rha biosynthesis, Glc-1P => dTDP-L-Rha (M00793)
